# Cell cycle organisation > cytokinesis > preprophase microtubule organization > TON1-TRM-PP2A (TTP) preprophase band formation complex > component TON1

Organism: Schrenkiella parvula
Source: MapMan bin assignment (PLAZA 5.0)

Genes assigned to this bin (2):
- Sp5g07430
- Sp5g07420

Identifier: 13.4.1.2.1
Parent bin: Cell cycle organisation > cytokinesis > preprophase microtubule organization > TON1-TRM-PP2A (TTP) preprophase band formation complex
